Organism: Halomicrobium mukohataei DSM 12286, genome GCF_000023965.1 (Euryarchaeota); 8 of 12 orthologous groups of one pathway present.

- gch3, Archaeal GTP cyclohydrolase III (COG2429; EC 3.5.4.29): HMUK_RS12745 (WP_015763581.1, 253 aa)
  GTP + 3 H2O = 2-amino-5-formylamino-6-(5-phospho-D-ribosylamino)pyrimidin-4(3H)-one + 2 phosphate + 2 H(+)
- ArfB, 2-amino-5-formylamino-6-ribosylaminopyrimidin-4-one 5'-monophosphate deformylase (COG1402; EC 3.5.1.102): HMUK_RS02730 (WP_015761560.1, 237 aa), HMUK_RS04495 (WP_015761921.1, 267 aa)
  2-amino-5-formylamino-6-(5-phospho-D-ribosylamino)pyrimidin-4(3H)-one + H2O = 2,5-diamino-6-(1-D-ribosylamino)pyrimidin-4(3H)-one 5'-phosphate + formate + H(+)
- RibD2, 5-amino-6-(5-phosphoribosylamino)uracil reductase (COG1985; EC 1.1.1.193): HMUK_RS11665 (WP_015763368.1, 223 aa)
  5-amino-6-(5-phospho-D-ribitylamino)uracil + NADP(+) = 5-amino-6-(5-phospho-D-ribosylamino)uracil + NADPH + H(+)
- RibB, 3,4-dihydroxy-2-butanone 4-phosphate synthase (COG0108; EC 4.1.99.12): HMUK_RS05300 (WP_015762084.1, 222 aa)
  D-ribulose 5-phosphate = (2S)-2-hydroxy-3-oxobutyl phosphate + formate + H(+)
- RibE, 6,7-dimethyl-8-ribityllumazine synthase (COG0054; EC 2.5.1.78): HMUK_RS09155 (WP_015762867.1, 137 aa)
  (2S)-2-hydroxy-3-oxobutyl phosphate + 5-amino-6-(D-ribitylamino)uracil = 6,7-dimethyl-8-(1-D-ribityl)lumazine + phosphate + 2 H2O + H(+)
- RibC, Riboflavin synthase (COG0307; EC 2.5.1.9): HMUK_RS02585 (WP_012808080.1, 192 aa)
  2 6,7-dimethyl-8-(1-D-ribityl)lumazine + H(+) = 5-amino-6-(D-ribitylamino)uracil + riboflavin
- RifK, Archaeal riboflavin kinase (COG1339; EC 2.7.1.161): HMUK_RS05305 (WP_015762085.1, 232 aa)
  riboflavin + CTP = CDP + FMN + H(+)
- RibL, FAD synthase (COG0615; EC 2.7.7.2): HMUK_RS09145 (WP_079979670.1, 142 aa)
  FMN + ATP + H(+) = FAD + diphosphate
Not found in this genome: ribA (COG0807), RibD1 (COG0117), RibCA (COG1731), RibF1 (COG0196)

Pathway or system: Riboflavin/FAD biosynthesis.
